Tetracycline biosynthesis in Phaeosphaeria nodorum (strain SN15 / ATCC MYA-4574 / FGSC 10173)
Subsystem of Path2Models BMID000000140937, a genome-scale metabolic model of Phaeosphaeria nodorum (strain SN15 / ATCC MYA-4574 / FGSC 10173). It holds 1 reaction and 1 gene.
The model assigns no subsystems; reactions are grouped by the KEGG pathway of their KEGG reaction, so a group may be only a fragment of its pathway. Arrows are two-way because the pipeline did not curate directions.

- H(+) + malonyl-CoA(5-) + ADP + phosphate <-> acetyl-CoA(4-) + ATP + bicarbonate in the intracellular. Acetyl-CoA:carbon-dioxide ligase (ADP-forming) (EC 6.4.1.2), encoded by SNOG_02819.